Streptococcus sp. 116-D4
========================

Carbohydrate-active enzymes of this genome, by CAZy family (locus or protein name [GenBank protein]).
Taxonomy ID: 2598453
Lineage: cellular organisms; Bacteria; Bacillati; Bacillota; Bacilli; Lactobacillales; Streptococcaceae; Streptococcus; unclassified Streptococcus
Glycoside Hydrolases (GH) in 31 proteins; GlycosylTransferases (GT) in 24 proteins; Carbohydrate Esterases (CE) in 2 proteins; Carbohydrate-Binding Modules (CBM) in 10 proteins

GH1
  UKS_13180 (ArB) [BBP10116.1]
  UKS_09000 (Lacg2) [BBP09698.1]
  UKS_16600 (BglA) [BBP10458.1]
GH2+CBM71
  UKS_18010 [BBP10599.1]
GH3
  UKS_03400 (fragment) [BBP09138.1]
GH13
  UKS_06210 [BBP09419.1]
  UKS_15640 (DexB) [BBP10362.1]
  UKS_03790 (GtfA) [BBP09177.1]
GH20
  UKS_17950 [BBP10593.1]
GH20+GH20
  UKS_00690 (StrH) [BBP08867.1]
GH23
  UKS_09850 [BBP09783.1]
GH25
  UKS_14310 (LytC) [BBP10229.1]
  UKS_12240 [BBP10022.1]
GH29
  UKS_15760 [BBP10374.1]
  UKS_18000 [BBP10598.1]
GH31
  UKS_15860 (XylS) [BBP10384.1]
GH32
  UKS_04220 (SacA) [BBP09220.1]
  UKS_14710 [BBP10269.1]
GH35
  UKS_00710 (BgaC) [BBP08869.1]
GH36
  UKS_03750 (AgA) [BBP09173.1]
GH38
  UKS_17970 [BBP10595.1]
GH73
  UKS_08280 [BBP09626.1]
GH77
  UKS_01280 (MalM) [BBP08926.1]
GH85+CBM32
  UKS_03090 [BBP09107.1]
GH92
  UKS_17990 [BBP10597.1]
GH95
  UKS_02910 [BBP09089.1]
GH125
  UKS_17980 [BBP10596.1]
GT2
  UKS_05070 [BBP09305.1]
  UKS_08960 [BBP09694.1]
  UKS_17840 [BBP10582.1]
  UKS_00860 [BBP08884.1]
  UKS_05440 [BBP09342.1]
  UKS_06370 [BBP09435.1]
  UKS_05040 [BBP09302.1]
GT4
  UKS_08560 [BBP09654.1]
  UKS_08550 (CpoA) [BBP09653.1]
  UKS_06360 [BBP09434.1]
  UKS_05140 (Gtf1) [BBP09312.1]
GT5
  UKS_11000 (GlgA) [BBP09898.1]
GT8
  UKS_05150 (Gtf2) [BBP09313.1]
GT28
  UKS_13400 (MurG) [BBP10138.1]
GT35
  UKS_01290 (MalP) [BBP08927.1]
GT51
  UKS_01390 (Pbp1B) [BBP08937.1]
  UKS_02120 (Pbp2A) [BBP09010.1]
  UKS_15550 (Pbp1A) [BBP10353.1]
GT101+GT2
  UKS_05060 [BBP09304.1]
GT113
  UKS_05050 [BBP09303.1]
GT119
  UKS_08470 (FtsW) [BBP09645.1]
  UKS_07300 (RodA) [BBP09528.1]
GT121
  UKS_03800 [BBP09178.1]
CE4
  UKS_12920 (PgdA) [BBP10090.1]
CE9
  UKS_01750 (NagA) [BBP08973.1]
CBM40+GH33+GH33
  UKS_04740 (NanB) [BBP09272.1]
CBM41+CBM41+GH13
  UKS_16570 [BBP10455.1]
CBM41+CBM48+GH13
  UKS_11040 (PulA) [BBP09902.1]
CBM48+GH13
  UKS_11030 (GlgB) [BBP09901.1]
CBM50
  UKS_01680 [BBP08966.1]
  UKS_17790 [BBP10577.1]
CBM71+CBM71
  UKS_05790 (BgaA) [BBP09377.1]